# Selenocompound metabolism - Borrelia crocidurae
KEGG pathway bcw00450
Organism: Borrelia crocidurae (Prokaryotes > Bacteria > Spirochaetota > Borrelia)
Projected from a reference pathway through KEGG orthologs, so not all of it need apply to this organism.
Class: Metabolism > Metabolism of other amino acids

## Reactions
L-Selenocysteine => L-Alanine + Hydrogen selenide. L-Selenocysteine + Reduced acceptor <=> Hydrogen selenide + L-Alanine + Acceptor (R03599, EC 4.4.1.16). Catalysed by cysteine desulfurase / selenocysteine lyase: Q7M_89.
L-Selenomethionine => Selenomethionyl-tRNA(Met). ATP + L-Selenomethionine + tRNA(Met) <=> AMP + Diphosphate + Selenomethionyl-tRNA(Met) (R04773, EC 6.1.1.10). Catalysed by methionyl-tRNA synthetase: Q7M_595.
Selenite => Hydrogen selenide. Hydrogen selenide + 3 NADP+ + 3 H2O <=> Selenite + 3 NADPH + 5 H+ (R03596, EC 1.8.1.9). Catalysed by thioredoxin reductase (NADPH): Q7M_522.
Methylselenic acid => Methaneselenol. 2 NADPH + 2 H+ + Methylselenic acid <=> 2 NADP+ + 2 H2O + Methaneselenol (R09372, EC 1.8.1.9). Catalysed by thioredoxin reductase (NADPH): Q7M_522.
